EMBL GEMs Bifidobacterium minimum LMG 11592, a genome-scale metabolic model of Bifidobacterium minimum LMG 11592: subsystems with one or two reactions
The model file names no subsystems; reactions are grouped by the subsystem or pathway that their identifiers have in BiGG, VMH, KEGG or MetaCyc, so a group may be only a fragment of its pathway.

Tyrosine metabolism
1. 4 carboxy 2 hydroxymuconate 6 semialdehyde dehydrogenase (4C2HM6SADH), EC 1.2.1.60
   H2O + NAD+ + 2-Hydroxy-5-carboxymethylmuconate-Semialdehyde → 2 H+ + NADH + 5-Carboxymethyl-2-hydroxymuconate  (cytosol)
2. 2-hydroxyhepta-2,4-diene-1,7-dioate isomerase (HHDDI)
   2-Hydroxyhepta-2-4-dienedioate ⇌ 2-Oxohept-3-ene-1,7-dioate  (cytosol)
   Genes: WP_022861749.1

Propanoate metabolism
1. Acetyl-CoA synthase (propionate) (ACS2), EC 6.2.1.17
   ATP + CoA + Propionate (n-C3:0) → AMP + Propanoyl-CoA + Diphosphate  (cytosol)

Purine synthesis
1. Adenosine kinase (ADNK3)
   Adenosine + GTP → AMP + GDP + H+  (cytosol)

Coenzymes and prosthetic groups
1. 4 amino 5 hydroxymethyl 2 methylpyrimidine synthetase (AHMMPS_1)
   5-amino-1-(5-phospho-D-ribosyl)imidazole + H2O → 4-Amino-5-hydroxymethyl-2-methylpyrimidine + Glycolaldehyde + 0.5 O2 + Phosphate  (cytosol)
   Genes: WP_026647455.1

Purine metabolism (De novo)
1. Phosphoribosylaminoimidazole carboxylase  ATP dependent (AIRC1)
   5-amino-1-(5-phospho-D-ribosyl)imidazole + ATP + CO2 + H2O → 5-amino-1-(5-phospho-D-ribosyl)imidazole-4-carboxylate + ADP + 2 H+ + Phosphate  (cytosol)
   Genes: WP_022860453.1 and WP_022860454.1

IMP Biosynthesis
1. Phosphoribosylaminoimidazole carboxylase (AIRCr), EC 4.1.1.21
   5-amino-1-(5-phospho-D-ribosyl)imidazole + CO2 ⇌ 5-amino-1-(5-phospho-D-ribosyl)imidazole-4-carboxylate + H+  (cytosol)

Glycerolipid metabolism
1. Alcohol dehydrogenase  glycerol  NADP (ALCD19y), EC 1.1.1.72
   D-Glyceraldehyde + H+ + NADPH → Glycerol + NADP+  (cytosol)
   Genes: WP_022860825.1 or WP_022861352.1

1 2 Propanediol Catabolism
1. Alcohol dehydrogenase Propanal (ALCD3ir), EC 1.1.1.202
   H+ + NADH + Propanal ⇌ NAD+ + 1-Propanol  (cytosol)
   Genes: WP_022860955.1

beta-Alanine metabolism
1. B alanine pyruvate aminotransferase (APATr), EC 2.6.1.18
   Beta-Alanine + Pyruvate ⇌ L-Alanine + Malonate semialdehyde  (cytosol)

Aromatic Compound degradation
1. Benzoate CoA ligase (BCOALIG), EC 6.2.1.25
   ATP + CoA + 4 H+ + Benzoate → AMP + Diphosphate + Benzoyl-CoA  (cytosol)
2. Benzoylsuccinyl-CoA thiolase (BSCT)
   CoA + 4 H+ + O-Succinylbenzoyl-CoA ⇌ Succinyl-CoA + Benzoyl-CoA  (cytosol)

Starch and sucrose metabolism
1. Beta-glucosidase (BGLA), EC 3.2.1.74
   H2O + Cellobiose → 2 D-Glucose  (cytosol)
   Genes: WP_022860960.1
2. Alpha glucosidase (MALT), EC 3.2.1.20
   H2O + Maltose → 2 D-Glucose  (cytosol)
   Genes: WP_022861879.1

Butanoate metabolism
1. R R  butanediol dehydrogenase (BTDD_RR), EC 1.1.1.4
   NAD+ + R R 2 3 Butanediol ⇌ H+ + NADH + R Acetoin  (cytosol)
   Genes: WP_022861435.1
2. HCO3 equilibration reaction (HCO3E), EC 4.2.1.1
   CO2 + H2O ⇌ H+ + Bicarbonate  (cytosol)
   Genes: WP_081648051.1 (can also be spontaneous)

Cellulose Metabolism
1. Celluase (CELASE2)
   2 H2O + Cellulose (n=6 repeating units) → 3 Cellobiose  (cytosol)

Nucleotides
1. Adenylate kinase (CYTK2_1)
   CTP + DCMP ⇌ CDP + DCDP  (cytosol)

Pyrimidine metabolism
1. DCTP deaminase (DCTPD2), EC 3.5.4.13
   CTP + H+ + H2O → Ammonium + UTP  (cytosol)
   Genes: WP_022861781.1

Purine metabolism
1. Deoxyguanosine kinase (DGNSK), EC 2.7.1.113, 2.7.1.145, 2.7.1.74
   ATP + Deoxyguanosine → ADP + DGMP + H+  (cytosol)

UTP/CTP de novo Synthesis
1. DHORD3, EC 1.3.3.1
   (S)-Dihydroorotate + Menaquinone 6 ⇌ Orotate + Menaquinol 6  (cytosol)
   Genes: WP_026647638.1

Fatty acid activation
1. Fatty acid  CoA ligase  hexadecanoate (FACOAL160), EC 6.2.1.3
   ATP + CoA + Hexadecanoate (n-C16:0) → AMP + Palmitoyl-CoA (n-C16:0CoA) + Diphosphate  (cytosol)
   Genes: WP_022860613.1 or WP_022860618.1 or WP_022860718.1

Glucan Metabolism
1. Glucan hydrolysis by beta-1,4- and beta-1,3 glucosidase (GLS)
   3 H2O + Beta-1,3/1,4-glucan (Barley, n=4, Glc beta1->3,4 Glc) → 4 D-Glucose  (cytosol)
   Genes: WP_022860960.1
2. Glucan hydrolysis by beta-1,4- and beta-1,3 glucosidase (GLS2)
   5 H2O + Beta-1,3/1,4-glucan (Barley, n=6, Glc beta1->3,4 Glc) → 6 D-Glucose  (cytosol)
   Genes: WP_022860960.1

Putative Transporters
1. 4-aminobutyrate/glutamate antiport (GLUABUTt7)
   4-Aminobutanoate [cytosol] + L-Glutamate [extracellular space] ⇌ L-Glutamate [cytosol] + 4-Aminobutanoate [extracellular space]
   Genes: WP_081648027.1

Glyoxylate and dicarboxylate metabolism
1. Glycolate oxidase (GLYCTO1), EC 1.1.3.15
   Glycolate + O2 → Glyoxylate + Hydrogen peroxide  (cytosol)
2. Serine-glyoxilate aminotransferase (SPT_syn), EC 2.6.1.45
   Glyoxylate + L-Serine ⇌ Glycine + Hydroxypyruvate  (cytosol)

Calvin cycle/Pentose phosphate pathway
1. Glyoxalase I; Ni-dependent (GLYOX_1), EC 4.4.1.5
   (R)-S-Lactoylglutathione ⇌ Reduced glutathione + Methylglyoxal  (cytosol)

Glutathione metabolism
1. Glutathione peridoxase (GTHPi), EC 1.11.1.9
   2 Reduced glutathione + Hydrogen peroxide → Oxidized glutathione + 2 H2O  (cytosol)
   Genes: WP_081648062.1

Glycine, serine, alanine, and threonine metabolism
1. HSDx, EC 1.1.1.3
   L-Homoserine + NAD+ ⇌ L-Aspartate 4-semialdehyde + H+ + NADH  (cytosol)
   Genes: WP_022860796.1
2. Threonine aldolase (THRAi), EC 4.1.2.5
   L-Threonine → Acetaldehyde + Glycine  (cytosol)
   Genes: WP_022860467.1

Central Metabolism
1. Inositol 2-dehydrogenase (INS2D), EC 1.1.1.18
   Myo-Inositol + NAD+ → H+ + NADH + 2-Inosose  (cytosol)
   Genes: WP_026647596.1

Laminarine Metabolism
1. Laminaribiase (LMN2)
   H2O + Laminaribiose → 2 D-Glucose  (cytosol)
   Genes: WP_022860960.1

Photosynthesis
1. Mehler reaction (MEHLER), EC 1.6.3.2
   H+ + NADPH + 0.5 O2 → H2O + NADP+  (cytosol)
   Genes: WP_051913507.1

Inositol phosphate metabolism
1. Myo Inositol 1 phosphate synthase (MI1PS), EC 5.5.1.4
   D-Glucose 6-phosphate → 1D-myo-Inositol 1-phosphate  (cytosol)
   Genes: WP_022861224.1

Wood Ljungadhl Pathway
1. 5,10-methylenetetrahydrofolate reductase (Ferredoxin) Electron bifurcating (MTHFR5)
   H+ + 5,10-Methylenetetrahydrofolate + 2 NADH + Ferredoxin (oxidized form 4:2) ⇌ 5-Methyltetrahydrofolate + 2 NAD+ + Ferredoxin (reduced form 4:2)  (cytosol)

NAD Metabolism
1. Nicotinate-mononucleotide adenylyltransferase (NADS2), EC 6.3.5.1
   ATP + Deamino-NAD+ + L-Glutamine + H2O → AMP + L-Glutamate + H+ + NAD+ + Diphosphate  (cytosol)
   Genes: WP_022860993.1

Nicotinate and nicotinamide metabolism
1. NAPRTase (NAPRT), EC 2.4.2.11
   H+ + Nicotinate + 5-Phospho-alpha-D-ribose 1-diphosphate → Nicotinate D-ribonucleotide + Diphosphate  (cytosol)
   Genes: WP_022861282.1

Biomass and maintenance functions
1. Nucleoside-triphosphatase (ATP) (NTP1), EC 3.6.4.9
   ATP + H2O → ADP + H+ + Phosphate  (cytosol)
   Genes: WP_022861699.1 or WP_033395292.1
2. ATP maintenance requirement (ATPM), EC 3.6.1.15, 3.6.1.3, 3.6.1.5
   ATP + H2O → ADP + H+ + Phosphate  (cytosol)
   Genes: none (spontaneous)

Nitrite metabolism
1. NTRARz
   Nitrate + Reduced thioredoxin → H2O + Nitrite + Oxidized thioredoxin  (cytosol)
   Genes: WP_022861517.1

Amino Acid Metabolism
1. Pyridoxal-5-phosphate synthase (PLPS)
   Glyceraldehyde 3-phosphate + L-Glutamine + Alpha-D-Ribose 5-phosphate → L-Glutamate + H+ + 3 H2O + Phosphate + Pyridoxal 5'-phosphate  (cytosol)
   Genes: WP_022861485.1 and WP_022861486.1
2. Ornithine transacetylase (ORNTAC), EC 2.3.1.35
   N2-Acetyl-L-ornithine + L-Glutamate ⇌ N-Acetyl-L-glutamate + Ornithine  (cytosol)
   Genes: WP_022860544.1 or WP_022861163.1

Sulfur metabolism
1. PAPSSH, EC 3.6.2.2
   H2O + 3'-Phosphoadenylyl sulfate → 2 H+ + Adenosine 3',5'-bisphosphate + Sulfate  (cytosol)

TCA cycle
1. Pyruvate carboxylase (PC), EC 6.4.1.1
   ATP + Bicarbonate + Pyruvate → ADP + H+ + Oxaloacetate + Phosphate  (cytosol)
   Genes: WP_051126283.1

Fatty Acid Metabolism
1. PLIPA1E160, EC 3.1.1.32
   H2O + Phosphatidylethanolamine (dihexadecanoyl, n-C16:0) → 2-Acyl-sn-glycero-3-phosphoethanolamine (n-C16:0) + H+ + Hexadecanoate (n-C16:0)  (cytosol)
2. PLIPA1E180, EC 3.1.1.32
   H2O + Phosphatidylethanolamine (dioctadecanoyl, n-C18:0) → 2-Acyl-sn-glycero-3-phosphoethanolamine (n-C18:0) + H+ + Octadecanoate (n-C18:0)  (cytosol)

Anaplerotic Reactions
1. Inorganic diphosphatase (PPA), EC 3.6.1.1
   H2O + Diphosphate → H+ + 2 Phosphate  (cytosol)
   Genes: WP_022861723.1
2. Phosphoenolpyruvate carboxylase (PPC), EC 4.1.1.31
   CO2 + H2O + Phosphoenolpyruvate → H+ + Oxaloacetate + Phosphate  (cytosol)
   Genes: WP_026647548.1

Respiration
1. Polyphosphate kinase (PPK2r)
   ATP + Diphosphate → ADP + Inorganic triphosphate  (cytosol)
   Genes: WP_022860517.1 or WP_022861206.1
2. Polyphosphate kinase (PPKr)
   ATP + Phosphate → ADP + Diphosphate  (cytosol)
   Genes: WP_022860517.1

CoA Biosynthesis
1. 4'-Phosphopantothenate:L-cysteine ligase (PPNCL3), EC 6.3.2.5
   D-4'-Phosphopantothenate + ATP + L-Cysteine → N-((R)-4-Phosphopantothenoyl)-L-cysteine + AMP + H+ + Diphosphate  (cytosol)

Nucleotides and nucleic acids
1. Phosphoribosylaminoimidazole synthetase (PRAIS_1), EC 6.3.3.1
   ATP + 2-(Formamido)-N1-(5-phospho-D-ribosyl)acetamidine → ADP + 5-amino-1-(5-phospho-D-ribosyl)imidazole + H+ + Phosphate  (cytosol)
   Genes: WP_022860460.1

Starch metabolism
1. Pullulane hydrolysis by alpha-1,6 pullulanase and ? (PULLe)
   399 H2O + Pullulan (n=1200 repeat units, alpha-1,4 and alph-1,6 bounds) → 400 Maltotriose  (extracellular space)
   Genes: WP_026647354.1

Lipopolysaccharide biosynthesis
1. DTDP-4-dehydrorhamnose reductase (TDPDRRr), EC 1.1.1.133
   DTDP-L-rhamnose + NADP+ ⇌ DTDP-4-dehydro-6-deoxy-L-mannose + H+ + NADPH  (cytosol)
   Genes: WP_022861772.1

Thiamine metabolism
1. Thiaminase (TMN), EC 3.5.99.2
   H2O + Thiamin → 4-Amino-5-hydroxymethyl-2-methylpyrimidine + 4-Methyl-5-(2-hydroxyethyl)-thiazole + H+  (cytosol)

Tryptophan metabolism
1. Tryptophan transaminase (TRPTA), EC 2.6.1.27
   2-Oxoglutarate + L-Tryptophan ⇌ L-Glutamate + Indolepyruvate  (cytosol)
   Genes: WP_022861038.1 or WP_022861335.1 or WP_022861731.1 or WP_022861797.1